Organism: Schrenkiella parvula
Source: MapMan bin assignment (PLAZA 5.0)

Genes assigned to this bin (1):
- Sp6g39730

MapMan bin: RNA biosynthesis > RNA polymerase II-dependent transcription > transcription co-activation > MEDIATOR complex > middle module > component MED4
Identifier: 15.3.4.4.2.1
Parent bin: RNA biosynthesis > RNA polymerase II-dependent transcription > transcription co-activation > MEDIATOR complex > middle module
